Reactions with no subsystem in Pseudooceanicola nitratireducens DSM 29619
Subsystem of EMBL GEMs Pseudooceanicola nitratireducens DSM 29619, a genome-scale metabolic model of Pseudooceanicola nitratireducens DSM 29619. It holds 20 reactions and 15 genes.

reaction | equation | compartment | EC | gene rule | PMID
ALAD_syn: L-alanine dehydrogenase | H+ + NADH + Ammonium + Pyruvate → L-Alanine + H2O + NAD+ | cytosol | 1.4.1.1 | WP_093450262.1 | -
Growth: Biomass reaction | 0.000215957 10-Formyltetrahydrofolate + 0.497466 L-Alanine + 0.000215957 S-Adenosyl-L-methionine + 0.286451 L-Arginine + 0.233442 L-Asparagine + 0.233442 L-Aspartate + 52.4155 ATP + 0.00504062 Calcium + 0.00504062 Chloride + 0.000557809 CoA + 9.68419e-05 Co2+ + 0.129292 CTP + 0.000686609 Cu2+ + 0.0886878 L-Cysteine + 0.0253397 DATP + 0.0261638 DCTP + 0.0261638 DGTP + 0.0253397 DTTP + 0.000215957 FAD + 0.00650293 Fe2+ + 0.00756142 Fe3+ + 0.254849 L-Glutamine + 0.254849 L-Glutamate + 0.59329 Glycine + 0.208303 GTP + 47.0666 H2O + 0.0917461 L-Histidine + 0.281354 L-Isoleucine + 0.189029 Potassium + 0.436303 L-Leucine + 0.332324 L-Lysine + 0.148832 L-Methionine + 0.00840103 Magnesium + 0.000215957 5,10-Methylenetetrahydrofolate + 0.000669178 Mn2+ + 9.68419e-05 Menaquinol 8 + 0.00177318 NAD+ + 0.000432883 NADP+ + 0.179414 L-Phenylalanine + 0.214074 L-Proline + 0.000215957 Pyridoxal 5'-phosphate + 0.000215957 Riboflavin + 0.208977 L-Serine + 0.004201 Sulfate + 0.000215957 5,6,7,8-Tetrahydrofolate + 0.000215957 Thiamine diphosphate + 0.245675 L-Threonine + 0.0550478 L-Tryptophan + 0.133541 L-Tyrosine + 0.0968419 Undecaprenyl-diphospho-N-acetylmuramoyl-(N-acetylglucosamine)-L-ala-D-glu-meso-2,6-diaminopimeloyl-D-ala-D-ala + 0.139553 UTP + 0.409798 L-Valine + 0.000330231 Zinc → 52.2462 ADP + 52.2462 H+ + 52.242 Phosphate + 0.749462 Diphosphate | cytosol | - | - | -
ALCD3: Alcohol dehydrogenase (propanol) | NAD+ + 1-Propanol ⇌ H+ + NADH + Propanal | cytosol | 1.1.1.202 | WP_093450785.1 | -
ASR2: Arsenate reductase (thioredoxin) | Arsenate + Reduced thioredoxin → Arsenite + H2O + Oxidized thioredoxin | cytosol | 1.20.4.4 | WP_093447194.1 | -
ECOAH5_2: 3 hydroxyacyl CoA dehydratase  3 hydroxydodecanoyl CoA | (S)-3-Hydroxydodecanoyl-CoA ⇌ H2O + Trans Dodec 2 enoyl CoA | cytosol | - | WP_093454660.1 or WP_093455117.1 | -
GRXR: Glutaredoxin reductase | Glutaredoxin (oxidized) + 2 Reduced glutathione → Glutaredoxin (reduced) + Oxidized glutathione | cytosol | 1.8.4.2 | grxC | -
SCYSSL_1: SCYSSL | 2 Reduced glutathione + S-Sulfo-L-cysteine ⇌ L-Cysteine + Oxidized glutathione + H+ + Sulfite | cytosol | - | - | -
HACD1_2: 3 hydroxyacyl CoA dehydrogenase  acetoacetyl CoA | Acetoacetyl-CoA + H+ + NADH ⇌ NAD+ + S 3 Hydroxybutyryl CoA | cytosol | - | HF934_RS03780 or WP_093454485.1 | -
ECOAH1_2: 3 hydroxyacyl CoA dehydratase  3 hydroxybutanoyl CoA | S 3 Hydroxybutyryl CoA ⇌ Crotonoyl-CoA + H2O | cytosol | - | WP_093454660.1 or WP_093455117.1 | -
ICH: IMP cyclohydrolase | 5-Formamido-1-(5-phospho-D-ribosyl)imidazole-4-carboxamide → H2O + IMP | cytosol | 3.5.4.10 | WP_093449727.1 | -
KAT2: 3-ketoacyl-CoA thiolase | 3-Oxohexanoyl-CoA + CoA → Acetyl-CoA + Butanoyl-CoA | cytosol | 2.3.1.9 | WP_093454514.1 or WP_093454522.1 | -
HMGCOASi: Hydroxymethylglutaryl CoA synthase (ir) | Acetoacetyl-CoA + Acetyl-CoA + H2O → CoA + H+ + Hydroxymethylglutaryl CoA | cytosol | 2.3.3.10 | - | -
KAT3: 3-ketoacyl-CoA thiolase | 3-Oxooctanoyl-CoA + CoA → Acetyl-CoA + Hexanoyl-CoA (n-C6:0CoA) | cytosol | 2.3.1.9 | WP_093454514.1 | -
KAT4: 3-ketoacyl-CoA thiolase | 3-Oxodecanoyl-CoA + CoA → Acetyl-CoA + Octanoyl-CoA (n-C8:0CoA) | cytosol | 2.3.1.9 | WP_093454514.1 | -
KAT5: 3-ketoacyl-CoA thiolase | 3-Oxododecanoyl-CoA + CoA → Acetyl-CoA + Decanoyl-CoA (n-C10:0CoA) | cytosol | 2.3.1.9 | WP_093454514.1 | -
KAT6: 3-ketoacyl-CoA thiolase | 3-Oxotetradecanoyl-CoA + CoA → Acetyl-CoA + Dodecanoyl-CoA (n-C12:0CoA) | cytosol | 2.3.1.9 | WP_093454514.1 | -
KAT7: 3-ketoacyl-CoA thiolase | 3-Oxohexadecanoyl-CoA + CoA → Acetyl-CoA + Tetradecanoyl-CoA (n-C14:0CoA) | cytosol | 2.3.1.9 | WP_093454514.1 | -
NOX: NADH oxidase | H+ + NADH + O2 → Hydrogen peroxide + NAD+ | cytosol | 1.6.3.3 | WP_093447275.1 and WP_093451124.1 | -
PGK_1: Phosphoglycerate kinase | 3-Phospho-D-glyceroyl phosphate + ADP ⇌ 3-Phospho-D-glycerate + ATP | cytosol | - | WP_093451629.1 | -
SDPTAi: Succinyldiaminopimelate transaminase | L-Glutamate + N-Succinyl-2-L-amino-6-oxoheptanedioate → 2-Oxoglutarate + N-Succinyl-LL-2,6-diaminoheptanedioate | cytosol | 2.6.1.17 | WP_093452317.1 | -